D-glucarate degradation in Herbaspirillum aquaticum

Class: Carbohydrate acid metabolism. Proteins placed by automatic annotation (unreviewed entries).

Sub-pathway: 2,5-dioxopentanoate from D-glucarate
Step 1 of 2: glucarate dehydratase (EC 4.2.1.40). Genes: gudD (CEJ45_11385, A0A225SUC7)
  D-glucarate = 5-dehydro-4-deoxy-D-glucarate + H2O [RHEA:14573]
Step 2 of 2: 5-dehydro-4-deoxyglucarate dehydratase (EC 4.2.1.41). Genes: kdgD (CEJ45_20950, A0A225SSZ3)
  5-dehydro-4-deoxy-D-glucarate + H(+) = 2,5-dioxopentanoate + CO2 + H2O [RHEA:24608]
